One subsystem of Hypericibacter-adhaerens (paromita98/RECONSTRUCTION-OF-GENOME-SCALE-METABOLIC-MODEL), a genome-scale metabolic model of Hypericibacter adhaerens: 4 reactions.

reaction | equation | compartment | EC | gene rule | PMID
3beta-hydroxycholanate 3-dehydrogenase (NAD+) forming isoLCA | NAD + Isolithocholate <=> H+ + NADH + 3-Oxo-5beta-cholanate | cytosol | 1.1.1.391 | - | -
3beta-hydroxycholanate 3-dehydrogenase (NADP+) forming isoLCA | NADP + Isolithocholate <=> H+ + NADPH + 3-Oxo-5beta-cholanate | cytosol | 1.1.1.393 | - | -
3beta-hydroxycholanate 3-dehydrogenase (NAD+) forming isoDCA | NAD + 3beta,12alpha-dihydroxy-5beta-cholan-24-oate <=> H+ + NADH + (5beta,12alpha)-12-hydroxy-3-oxocholan-24-oate | cytosol | 1.1.1.391 | - | -
3beta-hydroxycholanate 3-dehydrogenase (NADP+) forming isoDCA | NADP + 3beta,12alpha-dihydroxy-5beta-cholan-24-oate <=> H+ + NADPH + (5beta,12alpha)-12-hydroxy-3-oxocholan-24-oate | cytosol | 1.1.1.393 | - | -

Subsystem: brassinolide biosynthesis I